Organism: Salibaculum griseiflavum. Proteins placed by automatic annotation (unreviewed entries).

Sub-pathway: dimethylallyl diphosphate from (2E)-4-hydroxy-3-methylbutenyl diphosphate
Step 1 of 1: 4-hydroxy-3-methylbut-2-enyl diphosphate reductase (EC 1.17.7.4). Genes: ispH (DFK10_00860, A0A2V1P856)
  isopentenyl diphosphate + 2 oxidized [2Fe-2S]-[ferredoxin] + H2O = (2E)-4-hydroxy-3-methylbut-2-enyl diphosphate + 2 reduced [2Fe-2S]-[ferredoxin] + 2 H(+) [RHEA:24488]
  dimethylallyl diphosphate + 2 oxidized [2Fe-2S]-[ferredoxin] + H2O = (2E)-4-hydroxy-3-methylbut-2-enyl diphosphate + 2 reduced [2Fe-2S]-[ferredoxin] + 2 H(+) [RHEA:24825]

Sub-pathway: dimethylallyl diphosphate from isopentenyl diphosphate
Step 1 of 1: isopentenyl-diphosphate Delta-isomerase (EC 5.3.3.2). Genes: idi (DFK10_14760, A0A2V1NZP6), idi (DFK10_08330, A0A2V1P727)
  isopentenyl diphosphate = dimethylallyl diphosphate [RHEA:23284]

Pathway: dimethylallyl diphosphate biosynthesis (isoprenoid biosynthesis) in Salibaculum griseiflavum.
